Organism: Aquisalimonas asiatica. Proteins placed by automatic annotation (unreviewed entries).

Member: aconitate hydratase (EC 4.2.1.3); 2-methylcitrate dehydratase (EC 4.2.1.79). Genes: SAMN04488052_10416 (A0A1H8TC43)
  citrate = D-threo-isocitrate [RHEA:10336]
  (2S,3S)-2-methylcitrate = 2-methyl-cis-aconitate + H2O [RHEA:17725]
Member: methylisocitrate lyase (EC 4.1.3.30). Genes: prpB (SAMN04488052_10420, A0A1H8TB54)
  (2S,3R)-3-hydroxybutane-1,2,3-tricarboxylate = pyruvate + succinate [RHEA:16809]

Pathway: propanoate degradation (organic acid metabolism) in Aquisalimonas asiatica.
